MapMan bin: Cytoskeleton organisation > microtubular network > microtubule Tubulin heterodimer formation > gamma-Tubulin Ring Complex (gamma-TuRC) > gamma tubulin component TUG1
Species: Lupinus albus
Database: MapMan bin assignment (PLAZA 5.0)
Identifier: 20.1.2.1.1
Parent bin: Cytoskeleton organisation > microtubular network > microtubule Tubulin heterodimer formation > gamma-Tubulin Ring Complex (gamma-TuRC)

Genes assigned to this bin (1):
- Lalb_Chr04g0261761
